A KEGG organism pathway
Organism: Cohnella abietis (Prokaryotes > Bacteria > Bacilli > Cohnella)
Projected from a reference pathway through KEGG orthologs, so not all of it need apply to this organism.

## Reactions
- 4-Methylbenzyl alcohol => p-Tolualdehyde. 4-Methylbenzyl alcohol + NAD+ <=> p-Tolualdehyde + NADH + H+ (R05282, EC 1.1.1.90). Catalysed by aryl-alcohol dehydrogenase: KCTCHS21_27630.
- 2-Methylbenzyl alcohol => 2-Methylbenzaldehyde. 2-Methylbenzyl alcohol + NAD+ <=> 2-Methylbenzaldehyde + NADH + H+ (R05348, EC 1.1.1.90). Catalysed by aryl-alcohol dehydrogenase: KCTCHS21_27630.
- 3-Methylbenzyl alcohol => 3-Methylbenzaldehyde. 3-Methylbenzyl alcohol + NAD+ <=> 3-Methylbenzaldehyde + NADH + H+ (R05347, EC 1.1.1.90). Catalysed by aryl-alcohol dehydrogenase: KCTCHS21_27630.
- 4-Hydroxy-2-oxopentanoate => Pyruvate + Acetaldehyde. Acetaldehyde + Pyruvate <=> 4-Hydroxy-2-oxopentanoate (R00750, EC 4.1.3.39). Catalysed by 4-hydroxy 2-oxovalerate aldolase: KCTCHS21_15630.
- 4-Methylcatechol => 2-Hydroxy-5-methyl-cis,cis-muconic semialdehyde. 4-Methylcatechol + Oxygen <=> 2-Hydroxy-5-methyl-cis,cis-muconic semialdehyde (R05295, EC 1.13.11.2). Catalysed by catechol 2,3-dioxygenase: catE (KCTCHS21_10700).
- 2-Hydroxy-5-methyl-cis,cis-muconate <=> 2-Oxo-5-methyl-cis-muconate (R05389, EC 5.3.2.6). Catalysed by 4-oxalocrotonate tautomerase: KCTCHS21_37200.
- 2,3-Dihydroxytoluene => 2-Hydroxy-6-keto-2,4-heptadienoate. 2,3-Dihydroxytoluene + Oxygen <=> 2-Hydroxy-6-keto-2,4-heptadienoate (R04089, EC 1.13.11.2). Catalysed by catechol 2,3-dioxygenase: catE.

Name of this pathway: Xylene degradation - Cohnella abietis
KEGG pathway cohn00622
Class: Metabolism > Xenobiotics biodegradation and metabolism
